AMP biosynthesis via de novo pathway in Bugula neritina

Class: Purine metabolism. Proteins placed by automatic annotation (unreviewed entries).

Sub-pathway: AMP from IMP
Step 1 of 2: adenylosuccinate synthase (EC 6.3.4.4). Genes: EB796_018688 (A0A7J7JAI9), EB796_018689 (A0A7J7JBG1)
  IMP + L-aspartate + GTP = N(6)-(1,2-dicarboxyethyl)-AMP + GDP + phosphate + 2 H(+) [RHEA:15753]
Step 2 of 2: adenylosuccinate lyase (EC 4.3.2.2). Genes: EB796_009802 (A0A7J7JZS0)
  N(6)-(1,2-dicarboxyethyl)-AMP = fumarate + AMP [RHEA:16853]
  (2S)-2-[5-amino-1-(5-phospho-beta-D-ribosyl)imidazole-4-carboxamido]succinate = 5-amino-1-(5-phospho-beta-D-ribosyl)imidazole-4-carboxamide + fumarate [RHEA:23920]
